A KEGG organism pathway
Organism: Deinococcus maricopensis (Prokaryotes > Bacteria > Deinococcota > Deinococcus)
Derived from the reference map by orthology, which does not show that the pathway is active here.

## Reaction sequence 1
Step 1: Cob(II)yrinate a,c diamide => Adenosyl cobyrinate a,c diamide. 2 ATP + 2 Cob(II)yrinate a,c diamide + [Reduced NADPH---hemoprotein reductase] <=> 2 Triphosphate + 2 Adenosyl cobyrinate a,c diamide + [Oxidized NADPH---hemoprotein reductase] (R12184, EC 2.5.1.17). Catalysed by cob(I)alamin adenosyltransferase: Deima_1679; cob(I)alamin adenosyltransferase: Deima_2096.
Step 2: Adenosyl cobyrinate a,c diamide => Adenosyl cobyrinate hexaamide. Adenosyl cobyrinate a,c diamide + 4 L-Glutamine + 4 ATP + 4 H2O <=> Adenosyl cobyrinate hexaamide + 4 L-Glutamate + 4 Orthophosphate + 4 ADP (R05225, EC 6.3.5.10). Catalysed by adenosylcobyric acid synthase: Deima_2093.
Step 3: Adenosyl cobyrinate hexaamide => Adenosyl cobinamide. ATP + Adenosyl cobyrinate hexaamide + (R)-1-Aminopropan-2-ol <=> ADP + Orthophosphate + Adenosyl cobinamide (R07302, EC 6.3.1.10). Catalysed by adenosylcobinamide-phosphate synthase: Deima_2095.
Step 4: Adenosyl cobinamide => Adenosyl cobinamide phosphate. Adenosyl cobinamide + ATP <=> Adenosyl cobinamide phosphate + ADP (R05221, EC 2.7.1.156). Catalysed by adenosylcobinamide kinase / adenosylcobinamide-phosphate guanylyltransferase: Deima_2091. Alternatively: Adenosyl cobinamide + GTP <=> Adenosyl cobinamide phosphate + GDP (R06558, EC 2.7.1.156). Catalysed by adenosylcobinamide kinase / adenosylcobinamide-phosphate guanylyltransferase: Deima_2091.
* Alternative to steps 3-4: Adenosyl cobyrinate hexaamide => Adenosyl cobinamide phosphate. Adenosyl cobyrinate hexaamide + D-1-Aminopropan-2-ol O-phosphate + ATP <=> Adenosyl cobinamide phosphate + ADP + Orthophosphate (R06529, EC 6.3.1.10). Catalysed by adenosylcobinamide-phosphate synthase: Deima_2095.
Step 5: Adenosyl cobinamide phosphate => Adenosine-GDP-cobinamide. Adenosyl cobinamide phosphate + GTP <=> Adenosine-GDP-cobinamide + Diphosphate (R05222, EC 2.7.7.62). Catalysed by adenosylcobinamide kinase / adenosylcobinamide-phosphate guanylyltransferase: Deima_2091.
Step 6: New starting compound: Dimethylbenzimidazole => N1-(5-Phospho-alpha-D-ribosyl)-5,6-dimethylbenzimidazole. Nicotinate D-ribonucleotide + Dimethylbenzimidazole <=> Nicotinate + N1-(5-Phospho-alpha-D-ribosyl)-5,6-dimethylbenzimidazole + H+ (R04148, EC 2.4.2.21). Catalysed by nicotinate-nucleotide--dimethylbenzimidazole phosphoribosyltransferase: Deima_2090.
Step 7: N1-(5-Phospho-alpha-D-ribosyl)-5,6-dimethylbenzimidazole => alpha-Ribazole. N1-(5-Phospho-alpha-D-ribosyl)-5,6-dimethylbenzimidazole + H2O <=> alpha-Ribazole + Orthophosphate (R04594, EC 3.1.3.73). Catalysed by alpha-ribazole phosphatase: Deima_2099.
Step 8: Adenosine-GDP-cobinamide + alpha-Ribazole => Cobamide coenzyme. Cobamide coenzyme + GMP <=> Adenosine-GDP-cobinamide + alpha-Ribazole (R05223, EC 2.7.8.26). Catalysed by adenosylcobinamide-GDP ribazoletransferase: Deima_2100.

## Reaction sequence 2 (genes listed for only part of it)
Step 1: Uroporphyrinogen III => Precorrin 2. 2 S-Adenosyl-L-methionine + Uroporphyrinogen III <=> 2 S-Adenosyl-L-homocysteine + Precorrin 2 (R03194, EC 2.1.1.107). Catalysed by uroporphyrinogen III methyltransferase / synthase: Deima_0448.
Step 2: Precorrin 2 => Sirohydrochlorin. Precorrin 2 + NAD+ <=> Sirohydrochlorin + NADH + H+ (R03947, EC 1.3.1.76). Catalysed by precorrin-2 dehydrogenase: Deima_3242.
Step 3: Sirohydrochlorin => Cobalt-sirohydrochlorin. Sirohydrochlorin + Cobalt ion <=> Cobalt-sirohydrochlorin + 2 H+ (R05807, EC 4.99.1.3). Catalysed by sirohydrochlorin cobaltochelatase: Deima_3187.
Step 4: Cobalt-sirohydrochlorin => Cobalt-factor III. Cobalt-sirohydrochlorin + S-Adenosyl-L-methionine <=> Cobalt-factor III + S-Adenosyl-L-homocysteine (R05808, EC 2.1.1.151). Catalysed by precorrin-2/cobalt-factor-2 C20-methyltransferase: Deima_0204.
Step 5: Cobalt-factor III => Cobalt-precorrin 4. Reaction R11580. No gene is listed for this step.
Step 6: Cobalt-precorrin 4 => Cobalt-precorrin 5A. Cobalt-precorrin 4 + S-Adenosyl-L-methionine <=> Cobalt-precorrin 5A + S-Adenosyl-L-homocysteine (R05810, EC 2.1.1.271). Catalysed by precorrin-4/cobalt-precorrin-4 C11-methyltransferase: Deima_0205.
Step 7: Cobalt-precorrin 5A => Cobalt-precorrin 5B. Cobalt-precorrin 5A + H2O <=> Cobalt-precorrin 5B + Acetaldehyde (R07772, EC 3.7.1.12). Catalysed by cobalt-precorrin 5A hydrolase: Deima_0206.
Step 8: Cobalt-precorrin 5B => Cobalt-precorrin 6. Cobalt-precorrin 5B + S-Adenosyl-L-methionine <=> Cobalt-precorrin 6 + S-Adenosyl-L-homocysteine (R07773, EC 2.1.1.195). Catalysed by cobalt-precorrin-5B (C1)-methyltransferase: Deima_0203.
Step 9: Cobalt-precorrin 6 => Cobalt-dihydro-precorrin 6. Reaction R05812. No gene is listed for this step.
Step 10: Cobalt-dihydro-precorrin 6 => Cobalt-precorrin 7. Reaction R07774. No gene is listed for this step.
Step 11: Cobalt-precorrin 7 => Cobalt-precorrin 8. Cobalt-precorrin 7 + S-Adenosyl-L-methionine <=> Cobalt-precorrin 8 + S-Adenosyl-L-homocysteine (R07775, EC 2.1.1.289). Catalysed by cobalt-precorrin-7 (C5)-methyltransferase: Deima_0201.
Step 12: Cobalt-precorrin 8 <=> Cobyrinate (R05814, EC 5.4.99.60). Catalysed by precorrin-8X/cobalt-precorrin-8 methylmutase: Deima_0202.
Step 13: Cobyrinate => Cob(II)yrinate a,c diamide. Cobyrinate + 2 L-Glutamine + 2 ATP + 2 H2O <=> Cob(II)yrinate a,c diamide + 2 L-Glutamate + 2 ADP + 2 Orthophosphate (R05815, EC 6.3.5.11). Catalysed by cobyrinic acid a,c-diamide synthase: Deima_2092.

## Reaction sequence 3 (genes listed for only part of it)
Step 1: L-Glutamate => L-Glutamyl-tRNA(Glu). tRNA(Glu) + L-Glutamate + ATP <=> L-Glutamyl-tRNA(Glu) + Diphosphate + AMP (R05578, EC 6.1.1.17). Catalysed by glutamyl-tRNA synthetase: Deima_1572.
Step 2: L-Glutamyl-tRNA(Glu) => (S)-4-Amino-5-oxopentanoate. L-Glutamyl-tRNA(Glu) + NADPH + H+ <=> (S)-4-Amino-5-oxopentanoate + tRNA(Glu) + NADP+ (R04109, EC 1.2.1.70). Catalysed by glutamyl-tRNA reductase: Deima_3243.
Step 3: (S)-4-Amino-5-oxopentanoate => 5-Aminolevulinate. 5-Aminolevulinate <=> (S)-4-Amino-5-oxopentanoate (R02272, EC 5.4.3.8). Catalysed by glutamate-1-semialdehyde 2,1-aminomutase: Deima_0796.
Step 4: 5-Aminolevulinate => Porphobilinogen. 2 5-Aminolevulinate <=> Porphobilinogen + 2 H2O (R00036, EC 4.2.1.24). Catalysed by porphobilinogen synthase: Deima_1296.
Step 5: Porphobilinogen => Hydroxymethylbilane. 4 Porphobilinogen + H2O <=> Hydroxymethylbilane + 4 Ammonia (R00084, EC 2.5.1.61). Catalysed by hydroxymethylbilane synthase: Deima_3279.
Step 6: Hydroxymethylbilane => Uroporphyrinogen III. Hydroxymethylbilane <=> Uroporphyrinogen III + H2O (R03165, EC 4.2.1.75). Catalysed by uroporphyrinogen III methyltransferase / synthase: Deima_0448.
Step 7: Uroporphyrinogen III => Coproporphyrinogen III. Reaction R03197. No gene is listed for this step.
Step 8: Coproporphyrinogen III => Protoporphyrinogen IX. Coproporphyrinogen III + 2 S-Adenosyl-L-methionine <=> Protoporphyrinogen IX + 2 CO2 + 2 L-Methionine + 2 5'-Deoxyadenosine (R06895, EC 1.3.98.3). Catalysed by oxygen-independent coproporphyrinogen III oxidase: Deima_0099.
Step 9: Protoporphyrinogen IX => Protoporphyrin. Reaction R03222 or R09489 or R12605. No gene is listed for this step.
Step 10: Protoporphyrin => Heme. Reaction R00310. No gene is listed for this step.

## Further reactions
* Precorrin 2 => Precorrin 3A. S-Adenosyl-L-methionine + Precorrin 2 <=> S-Adenosyl-L-homocysteine + Precorrin 3A + H+ (R03948, EC 2.1.1.130). Catalysed by precorrin-2/cobalt-factor-2 C20-methyltransferase: Deima_0204.
* Precorrin 4 => Precorrin 5. S-Adenosyl-L-methionine + Precorrin 4 <=> S-Adenosyl-L-homocysteine + Precorrin 5 (R05181, EC 2.1.1.133). Catalysed by precorrin-4/cobalt-precorrin-4 C11-methyltransferase: Deima_0205.
* Precorrin 8X <=> Hydrogenobyrinate (R05177, EC 5.4.99.61). Catalysed by precorrin-8X/cobalt-precorrin-8 methylmutase: Deima_0202.
* Hydrogenobyrinate => Hydrogenobyrinate a,c diamide. Hydrogenobyrinate + 2 L-Glutamine + 2 ATP + 2 H2O <=> Hydrogenobyrinate a,c diamide + 2 Orthophosphate + 2 L-Glutamate + 2 ADP (R05224, EC 6.3.5.9). Catalysed by cobyrinic acid a,c-diamide synthase: Deima_2092.
* Hydrogenobyrinate a,c diamide => Cob(II)yrinate a,c diamide. Hydrogenobyrinate a,c diamide + Cobalt ion + ATP + H2O <=> Cob(II)yrinate a,c diamide + Orthophosphate + ADP + H+ (R05227, EC 6.6.1.2). Catalysed by cobaltochelatase CobN: Deima_0209.
* Siroheme => 12,18-Didecarboxysiroheme. Siroheme <=> 12,18-Didecarboxysiroheme + 2 CO2 (R12000, EC 4.1.1.111). Catalysed by siroheme decarboxylase: Deima_3285.
* Cob(I)yrinate a,c diamide => Adenosyl cobyrinate a,c diamide. Cob(I)yrinate a,c diamide + ATP <=> Adenosyl cobyrinate a,c diamide + Triphosphate (R05220, EC 2.5.1.17). Catalysed by cob(I)alamin adenosyltransferase: Deima_1679; cob(I)alamin adenosyltransferase: Deima_2096.
* Protoporphyrin => Magnesium protoporphyrin. ATP + Protoporphyrin + Magnesium cation + H2O <=> ADP + Orthophosphate + Magnesium protoporphyrin + 2 H+ (R03877, EC 6.6.1.1). Catalysed by magnesium chelatase subunit D: Deima_0210; magnesium chelatase subunit I: Deima_3057.
* Heme => Heme O. Heme + H2O + trans,trans-Farnesyl diphosphate <=> Heme O + Diphosphate (R07411, EC 2.5.1.141). Catalysed by heme o synthase: Deima_0966.
* Heme O => Heme A. Heme O + H2O + 2 Acceptor <=> Heme A + 2 Reduced acceptor (R07412, EC 1.17.99.9). Catalysed by heme a synthase: Deima_0967.
* Cob(I)alamin => Cobamide coenzyme. ATP + Cob(I)alamin <=> Triphosphate + Cobamide coenzyme (R01492, EC 2.5.1.17). Catalysed by cob(I)alamin adenosyltransferase: Deima_1679; cob(I)alamin adenosyltransferase: Deima_2096.
* Cobinamide => Adenosyl cobinamide. ATP + Cobinamide <=> Triphosphate + Adenosyl cobinamide (R07268, EC 2.5.1.17). Catalysed by cob(I)alamin adenosyltransferase: Deima_1679; cob(I)alamin adenosyltransferase: Deima_2096.

Name of this pathway: Porphyrin metabolism - Deinococcus maricopensis
KEGG pathway dmr00860
Class: Metabolism > Metabolism of cofactors and vitamins

Porphyrins are a group of chemical compounds with the backbone ring structure consisting of four linked pyrrole units. Metal complexes of porphyrins, as well as those of corrinoids with the one-carbon shorter ring structure, play important biological roles. They include iron-containing heme, magnesium-containing chlorophyll, nickel-containing coenzyme F430 and cobalt-containing cobamide (such as vitamin B12 coenzyme) as shown in this map.

## Modules complete in this genome
* Cobalamin biosynthesis, cobyrinate a,c-diamide => cobalamin (M00122)
